A KEGG organism pathway
Organism: Actimicrobium sp. CCC2.4 (Prokaryotes > Bacteria > Betaproteobacteria > Actimicrobium)
The steps and any description are KEGG's general ones. This genome's genes are matched to them by orthology.

Genes:
  nth (RHM62_06760): endonuclease III [K10773; EC 3.2.2.-, 4.2.99.18]
  RHM62_10565: uracil-DNA glycosylase [K03648; EC 3.2.2.27]
  mutY (RHM62_03540): A/G-specific adenine glycosylase [K03575; EC 3.2.2.31]
  mutM (RHM62_03530): bifunctional DNA-formamidopyrimidine glycosylase/DNA-(apurinic or apyrimidinic site) lyase [K10563; EC 3.2.2.23, 4.2.99.18]
  RHM62_15190: DNA-3-methyladenine glycosylase [K01247; EC 3.2.2.21]
  RHM62_02045: AlkA N-terminal domain-containing protein [K13529; EC 3.2.2.21]
  RHM62_01940: DNA-3-methyladenine glycosylase I [K01246; EC 3.2.2.20]
  RHM62_14430: uracil-DNA glycosylase [K21929; EC 3.2.2.27]
  RHM62_02605: exodeoxyribonuclease III [K01142; EC 3.1.11.2]
  xth (RHM62_07445): exodeoxyribonuclease III [K01142; EC 3.1.11.2]
  polA (RHM62_18235): DNA polymerase I [K02335; EC 2.7.7.7]
  recJ (RHM62_10655): single-stranded-DNA-specific exonuclease RecJ [K07462; EC 3.1.-.-]
  ligA (RHM62_12650): NAD-dependent DNA ligase LigA [K01972; EC 6.5.1.2]

Name of this pathway: Base excision repair - Actimicrobium sp. CCC2.4
KEGG pathway actb03410
Class: Genetic Information Processing > Replication and repair
